Cell Envelope Biosynthesis in Mycobacterium intracellulare ATCC 13950
Subsystem of EMBL GEMs Mycobacterium intracellulare ATCC 13950, a genome-scale metabolic model of Mycobacterium intracellulare ATCC 13950. It holds 101 reactions and 51 genes.
The model file names no subsystems; reactions are grouped by the subsystem or pathway that their identifiers have in BiGG, VMH, KEGG or MetaCyc, so a group may be only a fragment of its pathway.

1. 3-oxoacyl-[acyl-carrier-protein] reductase (n-C4:0), EC 1.1.1.100
   Acetoacetyl-ACP + H+ + Nicotinamide adenine dinucleotide phosphate - reduced <-> (3R)-3-Hydroxyacyl-[acyl-carrier protein] + Nicotinamide adenine dinucleotide phosphate  (cytosol)
   Genes: OCU_RS29035 or OCU_RS31465 or OCU_RS28740 or OCU_RS48380

2. 3-hydroxyacyl-[acyl-carrier-protein] dehydratase (n-C4:0), EC 4.2.1.58
   (3R)-3-Hydroxyacyl-[acyl-carrier protein] -> But-2-enoyl-[acyl-carrier protein] + H2O  (cytosol)

3. Enoyl-[acyl-carrier-protein] reductase (NADH) (n-C4:0), EC 2.3.1.-
   But-2-enoyl-[acyl-carrier protein] + H+ + Nicotinamide adenine dinucleotide - reduced -> Butyryl-ACP (n-C4:0ACP) + Nicotinamide adenine dinucleotide  (cytosol)
   Genes: OCU_RS37575

4. 3-oxoacyl-[acyl-carrier-protein] synthase (n-C6:0), EC 2.3.1.86
   Butyryl-ACP (n-C4:0ACP) + H+ + Malonyl-[acyl-carrier protein] -> 3-Oxohexanoyl-[acyl-carrier protein] + Acyl carrier protein + CO2  (cytosol)
   Genes: OCU_RS39260

5. 3-oxoacyl-[acyl-carrier-protein] reductase (n-C6:0), EC 2.3.1.86
   3-Oxohexanoyl-[acyl-carrier protein] + H+ + Nicotinamide adenine dinucleotide phosphate - reduced <-> (R)-3-Hydroxyhexanoyl-[acyl-carrier protein] + Nicotinamide adenine dinucleotide phosphate  (cytosol)
   Genes: OCU_RS29035 or OCU_RS31465 or OCU_RS28740 or OCU_RS48380

6. 3-hydroxyacyl-[acyl-carrier-protein] dehydratase (n-C6:0), EC 4.2.1.59
   (R)-3-Hydroxyhexanoyl-[acyl-carrier protein] -> H2O + Trans-Hex-2-enoyl-[acyl-carrier protein]  (cytosol)

7. Enoyl-[acyl-carrier-protein] reductase (NADH) (n-C6:0), EC 2.3.1.-
   H+ + Nicotinamide adenine dinucleotide - reduced + Trans-Hex-2-enoyl-[acyl-carrier protein] -> Hexanoyl-ACP (n-C6:0ACP) + Nicotinamide adenine dinucleotide  (cytosol)
   Genes: OCU_RS37575

8. 3-oxoacyl-[acyl-carrier-protein] synthase (n-C8:0), EC 2.3.1.86
   H+ + Hexanoyl-ACP (n-C6:0ACP) + Malonyl-[acyl-carrier protein] -> 3-Oxooctanoyl-[acyl-carrier protein] + Acyl carrier protein + CO2  (cytosol)
   Genes: OCU_RS39260

9. 3-oxoacyl-[acyl-carrier-protein] reductase (n-C8:0), EC 2.3.1.86
   3-Oxooctanoyl-[acyl-carrier protein] + H+ + Nicotinamide adenine dinucleotide phosphate - reduced <-> (R)-3-Hydroxyoctanoyl-[acyl-carrier protein] + Nicotinamide adenine dinucleotide phosphate  (cytosol)
   Genes: OCU_RS29035 or OCU_RS31465 or OCU_RS28740 or OCU_RS48380

10. 3-hydroxyacyl-[acyl-carrier-protein] dehydratase (n-C8:0), EC 4.2.1.59
   (R)-3-Hydroxyoctanoyl-[acyl-carrier protein] -> H2O + Trans-Oct-2-enoyl-[acyl-carrier protein]  (cytosol)

11. Enoyl-[acyl-carrier-protein] reductase (NADH) (n-C8:0), EC 2.3.1.-
   H+ + Nicotinamide adenine dinucleotide - reduced + Trans-Oct-2-enoyl-[acyl-carrier protein] -> Nicotinamide adenine dinucleotide + Octanoyl-ACP (n-C8:0ACP)  (cytosol)
   Genes: OCU_RS37575

12. 3-oxoacyl-[acyl-carrier-protein] synthase (n-C10:0), EC 2.3.1.86
   H+ + Malonyl-[acyl-carrier protein] + Octanoyl-ACP (n-C8:0ACP) -> 3-Oxodecanoyl-[acyl-carrier protein] + Acyl carrier protein + CO2  (cytosol)
   Genes: OCU_RS39260

13. 3-oxoacyl-[acyl-carrier-protein] reductase (n-C10:0), EC 2.3.1.86
   3-Oxodecanoyl-[acyl-carrier protein] + H+ + Nicotinamide adenine dinucleotide phosphate - reduced <-> (R)-3-Hydroxydecanoyl-[acyl-carrier protein] + Nicotinamide adenine dinucleotide phosphate  (cytosol)
   Genes: OCU_RS29035 or OCU_RS31465 or OCU_RS28740 or OCU_RS48380

14. 3-hydroxyacyl-[acyl-carrier-protein] dehydratase (n-C10:0), EC 4.2.1.59
   (R)-3-Hydroxydecanoyl-[acyl-carrier protein] -> H2O + Trans-Dec-2-enoyl-[acyl-carrier protein]  (cytosol)

15. Enoyl-[acyl-carrier-protein] reductase (NADH) (n-C10:0), EC 2.3.1.-
   H+ + Nicotinamide adenine dinucleotide - reduced + Trans-Dec-2-enoyl-[acyl-carrier protein] -> Decanoyl-ACP (n-C10:0ACP) + Nicotinamide adenine dinucleotide  (cytosol)
   Genes: OCU_RS37575

16. 3-oxoacyl-[acyl-carrier-protein] synthase (n-C12:0), EC 2.3.1.86
   Decanoyl-ACP (n-C10:0ACP) + H+ + Malonyl-[acyl-carrier protein] -> 3-Oxododecanoyl-[acyl-carrier protein] + Acyl carrier protein + CO2  (cytosol)
   Genes: OCU_RS39260

17. 3-oxoacyl-[acyl-carrier-protein] reductase (n-C12:0), EC 2.3.1.86
   3-Oxododecanoyl-[acyl-carrier protein] + H+ + Nicotinamide adenine dinucleotide phosphate - reduced <-> (R)-3-Hydroxydodecanoyl-[acyl-carrier protein] + Nicotinamide adenine dinucleotide phosphate  (cytosol)
   Genes: OCU_RS29035 or OCU_RS31465 or OCU_RS28740 or OCU_RS48380

18. 3-hydroxyacyl-[acyl-carrier-protein] dehydratase (n-C12:0), EC 4.2.1.59
   (R)-3-Hydroxydodecanoyl-[acyl-carrier protein] -> H2O + Trans-Dodec-2-enoyl-[acyl-carrier protein]  (cytosol)

19. Enoyl-[acyl-carrier-protein] reductase (NADH) (n-C12:0), EC 2.3.1.-
   H+ + Nicotinamide adenine dinucleotide - reduced + Trans-Dodec-2-enoyl-[acyl-carrier protein] -> Dodecanoyl-ACP (n-C12:0ACP) + Nicotinamide adenine dinucleotide  (cytosol)
   Genes: OCU_RS37575

20. 3-oxoacyl-[acyl-carrier-protein] synthase (n-C14:0), EC 2.3.1.86
   Dodecanoyl-ACP (n-C12:0ACP) + H+ + Malonyl-[acyl-carrier protein] -> 3-Oxotetradecanoyl-[acyl-carrier protein] + Acyl carrier protein + CO2  (cytosol)
   Genes: OCU_RS39260

21. 3-oxoacyl-[acyl-carrier-protein] reductase (n-C14:0), EC 2.3.1.86
   3-Oxotetradecanoyl-[acyl-carrier protein] + H+ + Nicotinamide adenine dinucleotide phosphate - reduced <-> (R)-3-Hydroxytetradecanoyl-[acyl-carrier protein] + Nicotinamide adenine dinucleotide phosphate  (cytosol)
   Genes: OCU_RS29035 or OCU_RS31465 or OCU_RS28740 or OCU_RS48380

22. 3-hydroxyacyl-[acyl-carrier-protein] dehydratase (n-C14:0), EC 4.2.1.59
   (R)-3-Hydroxytetradecanoyl-[acyl-carrier protein] -> H2O + Trans-Tetradec-2-enoyl-[acyl-carrier protein]  (cytosol)

23. Enoyl-[acyl-carrier-protein] reductase (NADH) (n-C14:0), EC 2.3.1.-
   H+ + Nicotinamide adenine dinucleotide - reduced + Trans-Tetradec-2-enoyl-[acyl-carrier protein] -> Myristoyl-ACP (n-C14:0ACP) + Nicotinamide adenine dinucleotide  (cytosol)
   Genes: OCU_RS37575

24. 3-oxoacyl-[acyl-carrier-protein] synthase (n-C16:0), EC 2.3.1.86
   H+ + Malonyl-[acyl-carrier protein] + Myristoyl-ACP (n-C14:0ACP) -> 3-Oxohexadecanoyl-[acyl-carrier protein] + Acyl carrier protein + CO2  (cytosol)
   Genes: OCU_RS39260

25. 3-oxoacyl-[acyl-carrier-protein] reductase (n-C16:0), EC 2.3.1.86
   3-Oxohexadecanoyl-[acyl-carrier protein] + H+ + Nicotinamide adenine dinucleotide phosphate - reduced <-> R-3-hydroxypalmitoyl-[acyl-carrier protein] + Nicotinamide adenine dinucleotide phosphate  (cytosol)
   Genes: OCU_RS29035 or OCU_RS31465 or OCU_RS28740 or OCU_RS48380

26. 3-hydroxyacyl-[acyl-carrier-protein] dehydratase (n-C16:0), EC 4.2.1.59
   R-3-hydroxypalmitoyl-[acyl-carrier protein] -> H2O + Trans-Hexadec-2-enoyl-[acyl-carrier protein]  (cytosol)

27. Enoyl-[acyl-carrier-protein] reductase (NADH) (n-C16:0), EC 1.3.1.9
   H+ + Nicotinamide adenine dinucleotide - reduced + Trans-Hexadec-2-enoyl-[acyl-carrier protein] -> Nicotinamide adenine dinucleotide + Palmitoyl-ACP (n-C16:0ACP)  (cytosol)
   Genes: OCU_RS37575

28. 3-oxoacyl-[acyl-carrier-protein] synthase (n-C18:0), EC 2.3.1.41
   H+ + Malonyl-[acyl-carrier protein] + Palmitoyl-ACP (n-C16:0ACP) -> 3-Oxooctadecanoyl-[acyl-carrier protein] + Acyl carrier protein + CO2  (cytosol)
   Genes: OCU_RS39260

29. 3-oxoacyl-[acyl-carrier-protein] reductase (n-C18:0), EC 1.1.1.100
   3-Oxooctadecanoyl-[acyl-carrier protein] + H+ + Nicotinamide adenine dinucleotide phosphate - reduced <-> (R)-3-Hydroxyoctadecanoyl-[acyl-carrier protein] + Nicotinamide adenine dinucleotide phosphate  (cytosol)
   Genes: OCU_RS29035 or OCU_RS31465 or OCU_RS28740 or OCU_RS48380

30. 3-hydroxyacyl-[acyl-carrier-protein] dehydratase (n-C18:0), EC 4.2.1.61
   (R)-3-Hydroxyoctadecanoyl-[acyl-carrier protein] -> H2O + Trans-octadec-2-enoyl-[acyl-carrier protein]  (cytosol)

31. Enoyl-[acyl-carrier-protein] reductase (NADH) (n-C18:0), EC 1.3.1.9
   H+ + Nicotinamide adenine dinucleotide - reduced + Trans-octadec-2-enoyl-[acyl-carrier protein] -> Nicotinamide adenine dinucleotide + Octadecanoyl-ACP (n-C18:0ACP)  (cytosol)
   Genes: OCU_RS37575

32. Acyl-[acyl-carrier-protein] synthetase  (n-C10:0), EC 6.2.1.20
   Acyl carrier protein + ATP + Decanoate (n-C10:0) -> AMP + Decanoyl-ACP (n-C10:0ACP) + Diphosphate  (cytosol)

33. Trans-2-decenoyl-ACP isomerase
   Trans-Dec-2-enoyl-[acyl-carrier protein] <-> Cis-dec-3-enoyl-[acyl-carrier protein] (n-C10:1)  (cytosol)

34. 3-oxoacyl-[acyl-carrier-protein] synthase (n-C12:1), EC 2.3.1.41
   Cis-dec-3-enoyl-[acyl-carrier protein] (n-C10:1) + H+ + Malonyl-[acyl-carrier protein] -> 3-oxo-cis-dodec-5-enoyl-[acyl-carrier protein] + Acyl carrier protein + CO2  (cytosol)
   Genes: OCU_RS39260

35. 3-oxoacyl-[acyl-carrier-protein] reductase (n-C12:1), EC 1.1.1.100
   3-oxo-cis-dodec-5-enoyl-[acyl-carrier protein] + H+ + Nicotinamide adenine dinucleotide phosphate - reduced -> (R)-3-hydroxy-cis-dodec-5-enoyl-[acyl-carrier protein] + Nicotinamide adenine dinucleotide phosphate  (cytosol)
   Genes: OCU_RS29035 or OCU_RS31465 or OCU_RS28740 or OCU_RS48380

36. 3-hydroxyacyl-[acyl-carrier-protein] dehydratase (n-C12:1), EC 4.2.1.61
   (R)-3-hydroxy-cis-dodec-5-enoyl-[acyl-carrier protein] -> H2O + Trans-3-cis-5-dodecenoyl-[acyl-carrier protein]  (cytosol)

37. Enoyl-[acyl-carrier-protein] reductase (NADH) (n-C12:1), EC 1.3.1.9
   H+ + Nicotinamide adenine dinucleotide - reduced + Trans-3-cis-5-dodecenoyl-[acyl-carrier protein] -> Cis-dodec-5-enoyl-[acyl-carrier protein] (n-C12:1) + Nicotinamide adenine dinucleotide  (cytosol)
   Genes: OCU_RS37575

38. 3-oxoacyl-[acyl-carrier-protein] synthase (n-C14:1), EC 2.3.1.41
   Cis-dodec-5-enoyl-[acyl-carrier protein] (n-C12:1) + H+ + Malonyl-[acyl-carrier protein] -> 3-oxo-cis-myristol-7-eoyl-[acyl-carrier protein] + Acyl carrier protein + CO2  (cytosol)
   Genes: OCU_RS39260

39. 3-oxoacyl-[acyl-carrier-protein] reductase (n-C14:1), EC 1.1.1.100
   3-oxo-cis-myristol-7-eoyl-[acyl-carrier protein] + H+ + Nicotinamide adenine dinucleotide phosphate - reduced -> (R)-3-hydroxy-cis-myristol-7-eoyl-[acyl-carrier protein] + Nicotinamide adenine dinucleotide phosphate  (cytosol)
   Genes: OCU_RS29035 or OCU_RS31465 or OCU_RS28740 or OCU_RS48380

40. 3-hydroxyacyl-[acyl-carrier-protein] dehydratase (n-C14:1), EC 4.2.1.61
   (R)-3-hydroxy-cis-myristol-7-eoyl-[acyl-carrier protein] -> H2O + Trans-3-cis-7-myristoleoyl-[acyl-carrier protein]  (cytosol)

41. Enoyl-[acyl-carrier-protein] reductase (NADH) (n-C14:1), EC 1.3.1.9
   H+ + Nicotinamide adenine dinucleotide - reduced + Trans-3-cis-7-myristoleoyl-[acyl-carrier protein] -> Nicotinamide adenine dinucleotide + Cis-tetradec-7-enoyl-[acyl-carrier protein] (n-C14:1)  (cytosol)
   Genes: OCU_RS37575

42. 3-oxoacyl-[acyl-carrier-protein] synthase (n-C16:1), EC 2.3.1.41
   H+ + Malonyl-[acyl-carrier protein] + Cis-tetradec-7-enoyl-[acyl-carrier protein] (n-C14:1) -> 3-oxo-cis-palm-9-eoyl-[acyl-carrier protein] + Acyl carrier protein + CO2  (cytosol)
   Genes: OCU_RS39260

43. 3-oxoacyl-[acyl-carrier-protein] reductase (n-C16:1), EC 1.1.1.100
   3-oxo-cis-palm-9-eoyl-[acyl-carrier protein] + H+ + Nicotinamide adenine dinucleotide phosphate - reduced -> (R)-3-hydroxy-cis-palm-9-eoyl-[acyl-carrier protein] + Nicotinamide adenine dinucleotide phosphate  (cytosol)
   Genes: OCU_RS29035 or OCU_RS31465 or OCU_RS28740 or OCU_RS48380

44. 3-hydroxyacyl-[acyl-carrier-protein] dehydratase (n-C16:1), EC 4.2.1.61
   (R)-3-hydroxy-cis-palm-9-eoyl-[acyl-carrier protein] -> H2O + Trans-3-cis-9-palmitoleoyl-[acyl-carrier protein]  (cytosol)

45. Enoyl-[acyl-carrier-protein] reductase (NADH) (n-C16:1), EC 1.3.1.9
   H+ + Nicotinamide adenine dinucleotide - reduced + Trans-3-cis-9-palmitoleoyl-[acyl-carrier protein] -> Cis-hexadec-9-enoyl-[acyl-carrier protein] (n-C16:1) + Nicotinamide adenine dinucleotide  (cytosol)
   Genes: OCU_RS37575

46. 3-oxoacyl-[acyl-carrier-protein] synthase (n-C18:1), EC 2.3.1.179
   H+ + Cis-hexadec-9-enoyl-[acyl-carrier protein] (n-C16:1) + Malonyl-[acyl-carrier protein] -> 3-oxo-cis-vacc-11-enoyl-[acyl-carrier protein] + Acyl carrier protein + CO2  (cytosol)
   Genes: OCU_RS39260

47. 3-oxoacyl-[acyl-carrier-protein] reductase (n-C18:1), EC 1.1.1.100
   3-oxo-cis-vacc-11-enoyl-[acyl-carrier protein] + H+ + Nicotinamide adenine dinucleotide phosphate - reduced -> (R)-3-hydroxy-cis-vacc-11-enoyl-[acyl-carrier protein] + Nicotinamide adenine dinucleotide phosphate  (cytosol)
   Genes: OCU_RS29035 or OCU_RS31465 or OCU_RS28740 or OCU_RS48380

48. 3-hydroxyacyl-[acyl-carrier-protein] dehydratase (n-C18:1), EC 4.2.1.61
   (R)-3-hydroxy-cis-vacc-11-enoyl-[acyl-carrier protein] -> H2O + Trans-3-cis-11-vacceoyl-[acyl-carrier protein]  (cytosol)

49. Enoyl-[acyl-carrier-protein] reductase (NADH) (n-C18:1), EC 1.3.1.9
   H+ + Nicotinamide adenine dinucleotide - reduced + Trans-3-cis-11-vacceoyl-[acyl-carrier protein] -> Nicotinamide adenine dinucleotide + Cis-octadec-11-enoyl-[acyl-carrier protein] (n-C18:1)  (cytosol)
   Genes: OCU_RS37575

50. D-alanine-D-alanine ligase (reversible), EC 6.3.2.4
   2 D-Alanine + ATP <-> ADP + D-Alanyl-D-alanine + H+ + Phosphate  (cytosol)
   Genes: OCU_RS42720 or WP_085981104.1

51. UDP-N-acetylmuramoyl-L-alanyl-D-glutamyl-meso-2,6-diaminopimeloyl-D-alanyl-D-alanine synthetase, EC 6.3.2.10
   D-Alanyl-D-alanine + ATP + UDP-N-acetylmuramoyl-L-alanyl-D-gamma-glutamyl-meso-2,6-diaminopimelate -> ADP + H+ + Phosphate + UDP-N-acetylmuramoyl-L-alanyl-D-glutamyl-meso-2,6-diaminopimeloyl-D-alanyl-D-alanine  (cytosol)
   Genes: OCU_RS36200

52. Phospho-N-acetylmuramoyl-pentapeptide-transferase (meso-2,6-diaminopimelate), EC 2.7.8.13
   Undecaprenyl phosphate + UDP-N-acetylmuramoyl-L-alanyl-D-glutamyl-meso-2,6-diaminopimeloyl-D-alanyl-D-alanine -> Undecaprenyl-diphospho-N-acetylmuramoyl-L-alanyl-D-glutamyl-meso-2,6-diaminopimeloyl-D-alanyl-D-alanine + UMP  (cytosol)
   Genes: mraY

53. UDP-N-acetylglucosamine-N-acetylmuramyl-(pentapeptide)pyrophosphoryl-undecaprenol N-acetylglucosamine transferase, EC 2.4.1.227
   UDP-N-acetyl-D-glucosamine + Undecaprenyl-diphospho-N-acetylmuramoyl-L-alanyl-D-glutamyl-meso-2,6-diaminopimeloyl-D-alanyl-D-alanine -> H+ + Undecaprenyl-diphospho-N-acetylmuramoyl-(N-acetylglucosamine)-L-ala-D-glu-meso-2,6-diaminopimeloyl-D-ala-D-ala + UDP  (cytosol)
   Genes: murG

54. PBP substrate translocator
   Undecaprenyl-diphospho-N-acetylmuramoyl-(N-acetylglucosamine)-L-ala-D-glu-meso-2,6-diaminopimeloyl-D-ala-D-ala [cytosol] <-> Undecaprenyl-diphospho-N-acetylmuramoyl-(N-acetylglucosamine)-L-ala-D-glu-meso-2,6-diaminopimeloyl-D-ala-D-ala [extracellular space]
   Genes: OCU_RS38155

55. Ethanolamine ammonia-lyase, EC 4.3.1.7
   Ethanolamine -> Acetaldehyde + Ammonium  (cytosol)

56. Fatty-acid-CoA ligase (decanoate transport via vectoral Co-A coupling)
   ATP [cytosol] + Coenzyme A [cytosol] + Decanoate (n-C10:0) [periplasm] + H+ [periplasm] -> AMP [cytosol] + Decanoyl-CoA (n-C10:0CoA) [cytosol] + H+ [cytosol] + Diphosphate [cytosol]
   Genes: OCU_RS31470 or fadD17 or fadD3 or OCU_RS30355 or OCU_RS31115 or OCU_RS41250 or WP_014380632.1 or OCU_RS49395 or OCU_RS38845

57. Fatty-acid-CoA thioesterase (decanoate), EC 3.1.2.2
   Decanoyl-CoA (n-C10:0CoA) + H2O -> Coenzyme A + Decanoate (n-C10:0) + H+  (cytosol)
   Genes: OCU_RS37175

58. Fatty-acid-CoA ligase (dodecanoate transport via vectoral Co-A coupling)
   ATP [cytosol] + Coenzyme A [cytosol] + Dodecanoate (n-C12:0) [periplasm] + H+ [periplasm] -> AMP [cytosol] + Dodecanoyl-CoA (n-C12:0CoA) [cytosol] + H+ [cytosol] + Diphosphate [cytosol]
   Genes: OCU_RS31470 or fadD17 or fadD3 or OCU_RS30355 or OCU_RS31115 or OCU_RS41250 or WP_014380632.1 or OCU_RS49395 or OCU_RS38845

59. Fatty-acid-CoA thioesterase (dodecanoate), EC 3.1.2.2
   Dodecanoyl-CoA (n-C12:0CoA) + H2O -> Coenzyme A + Dodecanoate (n-C12:0) + H+  (cytosol)
   Genes: OCU_RS37175

60. Fatty-acid-CoA ligase (tetradecanoate transport via vectoral Co-A coupling)
   ATP [cytosol] + Coenzyme A [cytosol] + H+ [periplasm] + Tetradecanoate (n-C14:0) [periplasm] -> AMP [cytosol] + H+ [cytosol] + Diphosphate [cytosol] + Tetradecanoyl-CoA (n-C14:0CoA) [cytosol]
   Genes: OCU_RS31470 or fadD17 or fadD3 or OCU_RS30355 or OCU_RS31115 or OCU_RS41250 or WP_014380632.1 or OCU_RS49395 or OCU_RS38845

61. Fatty-acid-CoA thioesterase (tetradecanoate), EC 3.1.2.2
   H2O + Tetradecanoyl-CoA (n-C14:0CoA) -> Coenzyme A + H+ + Tetradecanoate (n-C14:0)  (cytosol)
   Genes: OCU_RS37175 or OCU_RS39565

62. Fatty-acid-CoA ligase (tetradecenoate transport via vectoral Co-A coupling)
   ATP [cytosol] + Coenzyme A [cytosol] + H+ [periplasm] + Tetradecenoate (n-C14:1) [periplasm] -> AMP [cytosol] + H+ [cytosol] + Diphosphate [cytosol] + Tetradecenoyl-CoA (n-C14:1CoA) [cytosol]
   Genes: OCU_RS31470 or fadD17 or fadD3 or OCU_RS30355 or OCU_RS41250 or WP_014380632.1 or OCU_RS49395 or OCU_RS38845

63. Fatty-acid-CoA thioesterase (tetradecenoate)
   H2O + Tetradecenoyl-CoA (n-C14:1CoA) -> Coenzyme A + H+ + Tetradecenoate (n-C14:1)  (cytosol)
   Genes: OCU_RS37175

64. Fatty-acid-CoA ligase (hexadecanoate transport via vectoral Co-A coupling)
   ATP [cytosol] + Coenzyme A [cytosol] + H+ [periplasm] + Hexadecanoate (n-C16:0) [periplasm] -> AMP [cytosol] + H+ [cytosol] + Palmitoyl-CoA (n-C16:0CoA) [cytosol] + Diphosphate [cytosol]
   Genes: OCU_RS31470 or fadD17 or fadD3 or OCU_RS30355 or OCU_RS31115 or OCU_RS41250 or WP_014380632.1 or OCU_RS49395 or OCU_RS38845

65. Fatty-acid-CoA thioesterase (hexadecanoate), EC 3.1.2.22
   H2O + Palmitoyl-CoA (n-C16:0CoA) -> Coenzyme A + H+ + Hexadecanoate (n-C16:0)  (cytosol)
   Genes: OCU_RS37175 or OCU_RS39565

66. Fatty-acid-CoA ligase (hexadecenoate transport via vectoral Co-A coupling)
   ATP [cytosol] + Coenzyme A [cytosol] + H+ [periplasm] + Hexadecenoate (n-C16:1) [periplasm] -> AMP [cytosol] + H+ [cytosol] + Hexadecenoyl-CoA (n-C16:1CoA) [cytosol] + Diphosphate [cytosol]
   Genes: OCU_RS31470 or fadD17 or fadD3 or OCU_RS30355 or OCU_RS41250 or WP_014380632.1 or OCU_RS49395 or OCU_RS38845

67. Fatty-acid-CoA thioesterase (hexadecenoate)
   H2O + Hexadecenoyl-CoA (n-C16:1CoA) -> Coenzyme A + H+ + Hexadecenoate (n-C16:1)  (cytosol)
   Genes: OCU_RS37175

68. Fatty-acid-CoA ligase (octadecanoate transport via vectoral Co-A coupling)
   ATP [cytosol] + Coenzyme A [cytosol] + H+ [periplasm] + Octadecanoate (n-C18:0) [periplasm] -> AMP [cytosol] + H+ [cytosol] + Diphosphate [cytosol] + Stearoyl-CoA (n-C18:0CoA) [cytosol]
   Genes: OCU_RS31470 or fadD17 or fadD3 or OCU_RS30355 or OCU_RS41250 or WP_014380632.1 or OCU_RS49395 or OCU_RS38845

69. Fatty-acid-CoA thioesterase (octadecanoate), EC 3.1.2.2
   H2O + Stearoyl-CoA (n-C18:0CoA) -> Coenzyme A + H+ + Octadecanoate (n-C18:0)  (cytosol)
   Genes: OCU_RS37175 or OCU_RS39565

70. Fatty-acid-CoA ligase (octadecenoate transport via vectoral Co-A coupling)
   ATP [cytosol] + Coenzyme A [cytosol] + H+ [periplasm] + Octadecenoate (n-C18:1) [periplasm] -> AMP [cytosol] + H+ [cytosol] + Octadecenoyl-CoA (n-C18:1CoA) [cytosol] + Diphosphate [cytosol]
   Genes: OCU_RS31470 or fadD17 or fadD3 or OCU_RS30355 or OCU_RS41250 or WP_014380632.1 or OCU_RS49395 or OCU_RS38845

71. Fatty-acid-CoA thioesterase (octadecenoate)
   H2O + Octadecenoyl-CoA (n-C18:1CoA) -> Coenzyme A + H+ + Octadecenoate (n-C18:1)  (cytosol)
   Genes: OCU_RS37175

72. Fatty-acid-CoA ligase (hexanoate transport via vectoral Co-A coupling)
   ATP [cytosol] + Coenzyme A [cytosol] + H+ [periplasm] + Hexanoate (n-C6:0) [periplasm] -> AMP [cytosol] + H+ [cytosol] + Hexanoyl-CoA (n-C6:0CoA) [cytosol] + Diphosphate [cytosol]
   Genes: OCU_RS31470 or fadD17 or fadD3 or OCU_RS30355 or OCU_RS31115 or OCU_RS41250 or WP_014380632.1 or OCU_RS49395 or OCU_RS38845

73. Fatty-acid-CoA thioesterase (hexanoate)
   H2O + Hexanoyl-CoA (n-C6:0CoA) -> Coenzyme A + H+ + Hexanoate (n-C6:0)  (cytosol)
   Genes: OCU_RS37175

74. Fatty-acid-CoA ligase (octanoate transport via vectoral Co-A coupling)
   ATP [cytosol] + Coenzyme A [cytosol] + H+ [periplasm] + Octanoate (n-C8:0) [periplasm] -> AMP [cytosol] + H+ [cytosol] + Octanoyl-CoA (n-C8:0CoA) [cytosol] + Diphosphate [cytosol]
   Genes: OCU_RS31470 or fadD17 or fadD3 or OCU_RS30355 or OCU_RS31115 or OCU_RS41250 or WP_014380632.1 or OCU_RS49395 or OCU_RS38845

75. Fatty-acid-CoA thioesterase (octanoate)
   H2O + Octanoyl-CoA (n-C8:0CoA) -> Coenzyme A + H+ + Octanoate (n-C8:0)  (cytosol)
   Genes: OCU_RS37175

76. Glucosamine-1-phosphate N-acetyltransferase, EC 2.3.1.157
   Acetyl-CoA + D-Glucosamine 1-phosphate -> N-Acetyl-D-glucosamine 1-phosphate + Coenzyme A + H+  (cytosol)
   Genes: glmU

77. UDP-N-acetylglucosamine diphosphorylase, EC 2.7.7.23
   N-Acetyl-D-glucosamine 1-phosphate + H+ + UTP -> Diphosphate + UDP-N-acetyl-D-glucosamine  (cytosol)
   Genes: glmU

78. UDP-N-acetylglucosamine 1-carboxyvinyltransferase, EC 2.5.1.7
   Phosphoenolpyruvate + UDP-N-acetyl-D-glucosamine -> Phosphate + UDP-N-acetyl-3-O-(1-carboxyvinyl)-D-glucosamine  (cytosol)
   Genes: murA

79. UDP-N-acetylenolpyruvoylglucosamine reductase, EC 1.3.1.98
   H+ + Nicotinamide adenine dinucleotide phosphate - reduced + UDP-N-acetyl-3-O-(1-carboxyvinyl)-D-glucosamine -> Nicotinamide adenine dinucleotide phosphate + UDP-N-acetylmuramate  (cytosol)
   Genes: OCU_RS47020

80. UDP-N-acetylmuramoyl-L-alanine synthetase, EC 6.3.2.8
   L-Alanine + ATP + UDP-N-acetylmuramate -> ADP + H+ + Phosphate + UDP-N-acetylmuramoyl-L-alanine  (cytosol)
   Genes: murC

81. UDP-N-acetylmuramoyl-L-alanyl-D-glutamate synthetase, EC 6.3.2.9
   ATP + D-Glutamate + UDP-N-acetylmuramoyl-L-alanine -> ADP + H+ + Phosphate + UDP-N-acetylmuramoyl-L-alanyl-D-glutamate  (cytosol)
   Genes: murD

82. UDP-N-acetylmuramoyl-L-alanyl-D-glutamyl-meso-2,6-diaminopimelate synthetase, EC 6.3.2.13
   Meso-2,6-Diaminoheptanedioate + ATP + UDP-N-acetylmuramoyl-L-alanyl-D-glutamate -> ADP + H+ + Phosphate + UDP-N-acetylmuramoyl-L-alanyl-D-gamma-glutamyl-meso-2,6-diaminopimelate  (cytosol)
   Genes: OCU_RS26725 or OCU_RS36195

83. Alpha-D-glucose cytidylyltransferase, EC 2.7.7.33
   CTP + D-Glucose 1-phosphate + H+ <-> Diphosphate + CDP-glucose  (cytosol)
   Genes: rfbF

84. CDP glucose 4 6 dehydratase, EC 4.2.1.45
   CDP-glucose -> H2O + CDP-4-dehydro-6-deoxy-D-glucose  (cytosol)

85. CDP 4 dehydro 6 deoxyglucose reductase
   H+ + Nicotinamide adenine dinucleotide - reduced + CDP-4-dehydro-6-deoxy-D-glucose -> H2O + Nicotinamide adenine dinucleotide + CDP-4-dehydro-3-6-dideoxy-D-glucose  (cytosol)

86. CDP abequose synthase
   H+ + Nicotinamide adenine dinucleotide - reduced + CDP-4-dehydro-3-6-dideoxy-D-glucose -> Nicotinamide adenine dinucleotide + CDP-abequose  (cytosol)

87. Glucose-1-phosphate thymidylyltransferase, EC 2.7.7.24
   DTTP + D-Glucose 1-phosphate + H+ -> DTDPglucose + Diphosphate  (cytosol)
   Genes: rfbA or rfbF

88. DTDPglucose 4,6-dehydratase, EC 4.2.1.46
   DTDPglucose -> DTDP-4-dehydro-6-deoxy-D-glucose + H2O  (cytosol)
   Genes: wzt or OCU_RS49130 or OCU_RS37095 or WP_014380405.1 or rfbB or OCU_RS47440

89. DTDP-4-dehydrorhamnose 3,5-epimerase, EC 5.1.3.13
   DTDP-4-dehydro-6-deoxy-D-glucose -> DTDP-4-dehydro-6-deoxy-L-mannose  (cytosol)
   Genes: OCU_RS30020 or WP_014380406.1 or rfbC

90. DTDP-4-dehydrorhamnose reductase, EC 1.1.1.133
   DTDP-4-dehydro-6-deoxy-L-mannose + H+ + Nicotinamide adenine dinucleotide phosphate - reduced -> DTDP-L-rhamnose + Nicotinamide adenine dinucleotide phosphate  (cytosol)
   Genes: rfbD

91. UTP-glucose-1-phosphate uridylyltransferase (irreversible), EC 2.7.7.9
   D-Glucose 1-phosphate + H+ + UTP -> Diphosphate + UDPglucose  (cytosol)
   Genes: OCU_RS29800

92. UDPglucose 6-dehydrogenase, EC 1.1.1.22
   H2O + 2 Nicotinamide adenine dinucleotide + UDPglucose -> 3 H+ + 2 Nicotinamide adenine dinucleotide - reduced + UDP-D-glucuronate  (cytosol)
   Genes: OCU_RS47835

93. Glutamine-fructose-6-phosphate transaminase, EC 2.6.1.16
   D-Fructose 6-phosphate + L-Glutamine -> D-Glucosamine 6-phosphate + L-Glutamate  (cytosol)
   Genes: glmS

94. Phosphoglucosamine mutase, EC 5.4.2.10
   D-Glucosamine 1-phosphate <-> D-Glucosamine 6-phosphate  (cytosol)

95. Glutamate racemase, EC 5.1.1.3
   D-Glutamate <-> L-Glutamate  (cytosol)
   Genes: murI

96. Myo-inositol 1-phosphatase, EC 3.1.3.25
   H2O + 1D-myo-Inositol 1-phosphate -> Myo-Inositol + Phosphate  (cytosol)
   Genes: OCU_RS39630 or OCU_RS46135 or OCU_RS41600

97. O-antigen Acetyl-Transferase
   Acetyl-CoA + Undecaprenyl diphosphate galactose-rhamnose-mannose-abequose -> Coenzyme A + Undecaprenyl diphosphate galactose-rhamnose-mannose-abequose-acetyl  (cytosol)

98. Undecaprenyl-diphosphatase
   H2O + Undecaprenyl diphosphate -> H+ + Phosphate + Undecaprenyl phosphate  (cytosol)
   Genes: OCU_RS37975

99. Undecaprenyl-diphosphatase (periplasm)
   H2O + Undecaprenyl diphosphate -> H+ + Phosphate + Undecaprenyl phosphate  (extracellular space)
   Genes: OCU_RS37975

100. GDP-mannose phyrophosphatase, EC 3.6.1.21
   GDP-D-mannose + H2O -> GMP + 2 H+ + D-Mannose 1-phosphate  (cytosol)

101. Mannose-1-phosphate guanylyltransferase (GDP), EC 2.7.7.22
   GDP + H+ + D-Mannose 1-phosphate -> GDP-D-mannose + Phosphate  (cytosol)
   Genes: manB